# Cyanoamino acid metabolism - Phaeobacter porticola
KEGG pathway php00460
Organism: Phaeobacter porticola (Prokaryotes > Bacteria > Alphaproteobacteria > Phaeobacter)
The steps and any description are KEGG's general ones. This genome's genes are matched to them by orthology.
Class: Metabolism > Metabolism of other amino acids

[Reactions]
  3-Cyano-L-alanine => gamma-Glutamyl-beta-cyanoalanine. 3-Cyano-L-alanine + L-Glutamate <=> gamma-Glutamyl-beta-cyanoalanine + H2O (R03970, EC 2.3.2.2). Catalysed by gamma-glutamyltranspeptidase / glutathione hydrolase: ggt (PhaeoP97_00678), PhaeoP97_03231.
  3-Aminopropiononitrile => gamma-Glutamyl-beta-aminopropiononitrile. 3-Aminopropiononitrile + L-Glutamate <=> gamma-Glutamyl-beta-aminopropiononitrile + H2O (R03971, EC 2.3.2.2). Catalysed by gamma-glutamyltranspeptidase / glutathione hydrolase: ggt, PhaeoP97_03231.
  Dhurrin => (S)-4-Hydroxymandelonitrile. Dhurrin + H2O <=> (S)-4-Hydroxymandelonitrile + beta-D-Glucose (R10035, EC 3.2.1.21). Catalysed by beta-glucosidase: bglA (PhaeoP97_02536).
  Glycine <=> L-Serine. 5,10-Methylenetetrahydrofolate + Glycine + H2O <=> Tetrahydrofolate + L-Serine (R00945, EC 2.1.2.1). Catalysed by glycine hydroxymethyltransferase: glyA (PhaeoP97_01184), PhaeoP97_02329.
  Prunasin => Mandelonitrile. Prunasin + H2O <=> Mandelonitrile + D-Glucose (R02558, EC 3.2.1.21). Catalysed by beta-glucosidase: bglA.
  Amygdalin => Prunasin. Prunasin + D-Glucose <=> Amygdalin + H2O (R02985, EC 3.2.1.21). Catalysed by beta-glucosidase: bglA.
  Lotaustralin => (2R)-2-Hydroxy-2-methylbutanenitrile. Lotaustralin + H2O <=> (2R)-2-Hydroxy-2-methylbutanenitrile + beta-D-Glucose (R10039, EC 3.2.1.21). Catalysed by beta-glucosidase: bglA.
  Linamarin => Acetone cyanohydrin. Linamarin + H2O <=> Acetone cyanohydrin + beta-D-Glucose (R10040, EC 3.2.1.21). Catalysed by beta-glucosidase: bglA.
